Pyrimidine degradation in Neisseria meningitidis MC58

Genome GCF_000008805.1 (Betaproteobacteria); 6 of 7 orthologous groups present.

- PncA, Ureidoacrylate amidohydrolase (COG1335; EC 3.5.1.110): NMB_RS11255 (WP_002223229.1, 211 aa)
- RidA, Enamine deaminase RidA (COG0251; EC 3.5.99.10): NMB_RS03410 (WP_002217718.1, 129 aa), NMB_RS05345 (WP_002222561.1, 120 aa)
- NfnB, Malonic semialdehyde reductase (COG0778; EC 1.1.1.298): NMB_RS04170 (WP_002225416.1, 221 aa), NMB_RS08535 (WP_002212693.1, 185 aa)
- YdfG, 3-hydroxy acid dehydrogenase (COG4221; 1.1.1.298;EC 1.1.1.381): NMB_RS04790 (WP_002222631.1, 273 aa)
- RutF, NADH-flavin reductase (COG1853; EC 1.5.1.42): NMB_RS09610 (WP_002244300.1, 166 aa)
- UraA, Xanthine/uracil permease (COG2233): NMB_RS04825 (WP_002225335.1, 463 aa), NMB_RS06840 (WP_002225164.1, 403 aa)
Not found in this genome: SsuD (COG2141)
